One subsystem of EMBL GEMs Mycobacterium colombiense CECT 3035, a genome-scale metabolic model of Mycobacterium colombiense CECT 3035: 6 reactions and 2 genes.
The model file names no subsystems; reactions are grouped by the subsystem or pathway that their identifiers have in BiGG, VMH, KEGG or MetaCyc, so a group may be only a fragment of its pathway.

1. Lysine oxygenase, EC 1.13.12.2
   L-Lysine + O2 -> CO2 + H+ + H2O + 5-Aminopentanamide  (cytosol)

2. APENTAMAH, EC 3.5.1.30
   H2O + 5-Aminopentanamide -> 5-Aminopentanoate + Ammonia  (cytosol)

3. 5-aminopentanoate:2-oxoglutarate aminotransferase, EC 2.6.1.48
   2-Oxoglutarate + 5-Aminopentanoate <-> L-Glutamate + 5-Oxopentanoate  (cytosol)

4. Glutarate-semialdehyde:NAD+ oxidoreductase, EC 1.2.1.20
   H2O + NAD+ + 5-Oxopentanoate -> 2 H+ + NADH + Glutarate  (cytosol)
   Genes: MCOL_RS25820

5. Glutaryl-CoA synthetase, EC 6.2.1.6
   ATP + CoA + Glutarate -> ADP + Phosphate + Glutaryl-CoA  (cytosol)

6. Glutaryl-CoA dehydrogenase (citosol), EC 1.3.99.7
   FAD + H+ + Glutaryl-CoA -> Crotonoyl-CoA + CO2 + FADH2  (cytosol)
   Genes: MCOL_RS01465

Subsystem: Lysine metabolism